Organism: Manihot esculenta
Source: CassavaCyc table of unknown date (computationally predicted pathway/genome database)

Reactions in order:
1. L-threonine => (Z)-2-aminobutenoate + H2O
   enzyme: Manes.08G017400, encoded by Manes.08G017400
   enzyme: Manes.09G047600, encoded by Manes.09G047600
2. (Z)-2-aminobutenoate => 2-iminobutanoate (spontaneous)
3. 2-iminobutanoate + H2O => 2-oxobutanoate + ammonium (EC 3.5.99.10; spontaneous)
   follows step 1
4. H+ + pyruvate + 2-oxobutanoate => (S)-2-aceto-2-hydroxybutanoate + CO2 (EC 2.2.1.6)
   no enzyme is linked to this step in the database
   follows step 1
5. H+ + (S)-2-aceto-2-hydroxybutanoate + NADPH => (R)-2,3-dihydroxy-3-methylpentanoate + NADP+ (EC 1.1.1.86)
   no enzyme is linked to this step in the database
6. (R)-2,3-dihydroxy-3-methylpentanoate => (3S)-3-methyl-2-oxopentanoate + H2O (EC 4.2.1.9)
   no enzyme is linked to this step in the database
7. L-glutamate + (3S)-3-methyl-2-oxopentanoate => L-isoleucine + 2-oxoglutarate (EC 2.6.1.42)
   enzyme: isoleucine transaminase, encoded by Manes.09G164000

Genes (3): Manes.08G017400, Manes.09G047600, Manes.09G164000

The pathway described above is: L-isoleucine biosynthesis I (from threonine)

Identifier: ILEUSYN-PWY
Pathway class: L-isoleucine Biosynthesis
Part of: superpathway of L-isoleucine biosynthesis I; superpathway of branched chain amino acid biosynthesis
Linked pathways: L-threonine -> L-threonine biosynthesis
Evidence in the reference record: experimental

Summary (from the reference record of this pathway):
All three branched-chain amino acids, leucine, isoleucine and valine, are essential amino acids, which human and animals must obtain from their diet. The biosynthesis pathways in plants are largely inferred from microbial pathways. Valine and leucine are both derived from pyruvate. Their biosynthesis shares the same initial steps. On the other hand, isoleucine is derived from threonine. However, the isoleucine biosynthesis pathway is almost parallel to valine biosynthesis, except for its first step which involves a threonine deaminase. These two pathways share four common enzymes, each enzyme has dual substrate specificity. Many steps in the branched-chain amino acid biosynthesis pathways are commercially significant targets for herbicides. They include threonine deaminase, acetolactate synthase, and ketol-acid reductoisomerase. This pathway occurs in plastids.
